# Glycosaminoglycan degradation - Corylus avellana (European hazelnut)
KEGG pathway cave00531
Organism: Corylus avellana (European hazelnut) (Eukaryotes > Plants > Eudicots > Birch family)
Projected from a reference pathway through KEGG orthologs, so not all of it need apply to this organism.
Class: Metabolism > Glycan biosynthesis and metabolism

[Keratan sulfate degradation (module M00079, partly present)]
Step 1: Keratan sulfate => (Gal)2 (GlcNAc)2 (S)3. Reaction R07805. No gene is listed for this step.
Step 2: (Gal)2 (GlcNAc)2 (S)3 => (Gal)2 (GlcNAc)2 (S)2. Reaction R07806. No gene is listed for this step.
Step 3: (Gal)2 (GlcNAc)2 (S)2 => (Gal)1 (GlcNAc)2 (S)2. G01977 + H2O <=> G13073 + D-Galactose (R07807, EC 3.2.1.23). Catalysed by beta-galactosidase: BGAL17 (132186570).
Step 4: (Gal)1 (GlcNAc)2 (S)2 => (Gal)1 (GlcNAc)2 (S)1. Reaction R07808. No gene is listed for this step.
Step 5: (Gal)1 (GlcNAc)2 (S)1 => (Gal)1 (GlcNAc)1 (S)1. G13074 + H2O <=> G01391 + N-Acetyl-D-glucosamine (R07809, EC 3.2.1.52). Catalysed by hexosaminidase: HEXO3 (132165373), HEXO2 (132167497), HEXO1 (132186731).
Alternative to steps 4-5: (Gal)1 (GlcNAc)2 (S)2 => (Gal)1 (GlcNAc)1 (S)1. G13073 + H2O <=> G01391 + N-Acetyl-D-glucosamine 6-sulfate (R07810, EC 3.2.1.52). Catalysed by hexosaminidase: HEXO3, HEXO2, HEXO1.

[Further reactions]
Heparan sulfate <=> (GlcA)2 (GlcN)1 (GlcNAc)1 (LIdoA)1 (S)4. Heparan sulfate + H2O <=> Heparan sulfate + G13034 (R07811, EC 3.2.1.166). Catalysed by heparanase: GUS3 (132165689), 132165733, 132166258, 132191144, 132173999, 132174640.
(GlcA)2 (GlcN)1 (GlcNAc)1 (S)2 => (GlcA)2 (GlcNAc)2 (S)2. Acetyl-CoA + G13037 <=> CoA + G13038 (R07815, EC 2.3.1.78). Catalysed by heparan-alpha-glucosaminide N-acetyltransferase: 132179796, 132179935, 132170514, 132170681, 132162367, 132186602.
(GlcA)2 (GlcNAc)2 (S)2 => (GlcA)2 (GlcNAc)1 (S)2. G13038 + H2O <=> G13039 + N-Acetyl-D-glucosamine (R07816, EC 3.2.1.50). Catalysed by alpha-N-acetylglucosaminidase: CYL1 (132180410).
